MapMan bin: Photosynthesis > photophosphorylation > cytochrome b6/f complex > assembly > CCB cytochrome b6 maturation system (system IV) > assembly factor (CCB4)
Species: Brassica rapa
Database: MapMan bin assignment (PLAZA 5.0)
Identifier: 1.1.2.9.1.4
Parent bin: Photosynthesis > photophosphorylation > cytochrome b6/f complex > assembly > CCB cytochrome b6 maturation system (system IV)

Genes assigned to this bin (3):
- BraA01t03022Z
- BraA07t30415Z
- BraA08t33759Z
